# SapurV1A.0400s0160 targets

Organism: Salix purpurea
Source: PlantRegMap
Method: promoter motif matches that lie in conserved elements or pass the FunTFBS conservation filter

Targets with a functional binding site (FunTFBS) (20):
SapurV1A.0015s0200, SapurV1A.0047s0070, SapurV1A.0053s0710, SapurV1A.0067s0640, SapurV1A.0078s0480, SapurV1A.0079s0200, SapurV1A.0153s0100, SapurV1A.0204s0240, SapurV1A.0475s0030, SapurV1A.0495s0020, SapurV1A.0513s0010, SapurV1A.0851s0080, SapurV1A.1098s0050, SapurV1A.1099s0070, SapurV1A.1319s0050, SapurV1A.1323s0010, SapurV1A.1340s0030, SapurV1A.1386s0030, SapurV1A.1616s0040, SapurV1A.2217s0040

Targets with a motif in a conserved element (103):
SapurV1A.0001s1940, SapurV1A.0005s1100, SapurV1A.0011s0520, SapurV1A.0016s0410, SapurV1A.0019s0210, SapurV1A.0021s0050, SapurV1A.0024s0050, SapurV1A.0024s0170, SapurV1A.0024s0700, SapurV1A.0025s0300, SapurV1A.0026s0040, SapurV1A.0029s0260, SapurV1A.0033s0340, SapurV1A.0034s0070, SapurV1A.0035s0090, SapurV1A.0042s0610, SapurV1A.0046s0170, SapurV1A.0057s0050, SapurV1A.0059s0270, SapurV1A.0079s0160, SapurV1A.0094s0560, SapurV1A.0098s0320, SapurV1A.0099s0300, SapurV1A.0100s0130, SapurV1A.0108s0150,
SapurV1A.0114s0290, SapurV1A.0129s0290, SapurV1A.0130s0430, SapurV1A.0135s0520, SapurV1A.0151s0030, SapurV1A.0162s0220, SapurV1A.0163s0060, SapurV1A.0183s0070, SapurV1A.0188s0100, SapurV1A.0206s0420, SapurV1A.0216s0370, SapurV1A.0226s0270, SapurV1A.0233s0290, SapurV1A.0235s0130, SapurV1A.0240s0080, SapurV1A.0240s0090, SapurV1A.0252s0130, SapurV1A.0261s0100, SapurV1A.0261s0110, SapurV1A.0266s0430, SapurV1A.0266s0460, SapurV1A.0288s0010, SapurV1A.0289s0400, SapurV1A.0315s0070, SapurV1A.0321s0030,
SapurV1A.0336s0100, SapurV1A.0357s0010, SapurV1A.0389s0020, SapurV1A.0419s0060, SapurV1A.0419s0320, SapurV1A.0423s0180, SapurV1A.0429s0370, SapurV1A.0430s0140, SapurV1A.0438s0160, SapurV1A.0449s0370, SapurV1A.0474s0260, SapurV1A.0539s0140, SapurV1A.0542s0200, SapurV1A.0568s0020, SapurV1A.0598s0100, SapurV1A.0612s0050, SapurV1A.0643s0060, SapurV1A.0689s0100, SapurV1A.0705s0070, SapurV1A.0740s0010, SapurV1A.0747s0020, SapurV1A.0747s0160, SapurV1A.0752s0130, SapurV1A.0802s0080, SapurV1A.0805s0150,
SapurV1A.0822s0100, SapurV1A.0863s0070, SapurV1A.0867s0010, SapurV1A.0875s0050, SapurV1A.0878s0100, SapurV1A.0958s0140, SapurV1A.0973s0030, SapurV1A.0984s0050, SapurV1A.1070s0200, SapurV1A.1113s0040, SapurV1A.1230s0060, SapurV1A.1241s0090, SapurV1A.1251s0050, SapurV1A.1253s0170, SapurV1A.1276s0010, SapurV1A.1368s0020, SapurV1A.1369s0030, SapurV1A.1382s0050, SapurV1A.1469s0030, SapurV1A.1519s0060, SapurV1A.1641s0010, SapurV1A.1817s0020, SapurV1A.1977s0010, SapurV1A.2188s0040, SapurV1A.2355s0030,
SapurV1A.2548s0020, SapurV1A.3839s0010, SapurV1A.4011s0020
